Organism: Arsenicicoccus cauae. Proteins placed by automatic annotation (unreviewed entries).

Sub-pathway: GMP from XMP (L-Gln route)
Step 1 of 1: GMP synthase (glutamine-hydrolyzing) (EC 6.3.5.2). Genes: guaA (GGG17_08155, A0A6I3IH30)
  XMP + L-glutamine + ATP + H2O = GMP + L-glutamate + AMP + diphosphate + 2 H(+) [RHEA:11680]

Pathway: GMP biosynthesis (purine metabolism) in Arsenicicoccus cauae.
